A KEGG organism pathway
Organism: Flammeovirga pectinis (Prokaryotes > Bacteria > Bacteroidota > Flammeovirga)
Projected from a reference pathway through KEGG orthologs, so not all of it need apply to this organism.
Only part of this genome's gene assignments is listed here.

[Genes]
EI427_25510: glycosyl hydrolase [K01201; EC 3.2.1.45]
hutH (EI427_08985): histidine ammonia-lyase [K01745; EC 4.3.1.3]

The pathway described above: Cornified envelope formation - Flammeovirga pectinis
KEGG pathway fll04382
Class: Organismal Systems > Development and regeneration
